Organism: Eucalyptus grandis
Source: MapMan bin assignment (PLAZA 5.0)

Genes assigned to this bin (3):
- Eucgr.L02527
- LOC104438500 (signal recognition particle 54 kDa protein 2)
- LOC104450574 (signal recognition particle 54 kDa protein 2)

MapMan bin: Protein translocation > endoplasmic reticulum > co-translational insertion system > SRP (signal recognition particle) complex > component SRP54
Identifier: 23.3.1.1.5
Parent bin: Protein translocation > endoplasmic reticulum > co-translational insertion system > SRP (signal recognition particle) complex
